2494701.30 (emmamglass/ProbioticsAndWomensHealth): Chlorocyclohexane and chlorobenzene degradation
Organism: Enterobacter chengduensis
10 reactions and 4 genes.
The model file names no subsystems; reactions are grouped by the subsystem or pathway that their identifiers have in BiGG, VMH, KEGG or MetaCyc, so a group may be only a fragment of its pathway.
Gene identifiers with a prefix, such as lgl:AO203_08880, appear to be sequence matches in KEGG and can belong to other species.

1. 4-carboxymethylenebut-2-en-4-olide lactonohydrolase, EC 3.1.1.45
   trans-4-Carboxymethylenebut-2-en-4-olide + H2O <=> Maleylacetate + H+  (cytosol)
   Genes: lgl:AO203_08880 or echg:FY206_23475

2. 4-Carboxymethylenebut-2-en-4-olide lactonohydrolase, EC 3.1.1.45
   4-Carboxymethylenebut-2-en-4-olide + H2O <=> H+ + Maleylacetate  (cytosol)
   Genes: lgl:AO203_08880 or echg:FY206_23475

3. 4-carboxymethylenebut-2-en-4-olide lactonohydrolase, EC 3.1.1.45
   2,5-Dichloro-carboxymethylenebut-2-en-4-olide + H2O => 2,5-Dichloro-4-oxohex-2-enedioate + H+  (cytosol)
   Genes: lgl:AO203_08880 or echg:FY206_23475

4. 2,3,5-trichlorodienelactone lactonohydrolase, EC 3.1.1.45
   2,3,5-Trichlorodienelactone + H2O => 2,3,5-Trichloromaleylacetate + H+  (cytosol)
   Genes: lgl:AO203_08880 or echg:FY206_23475

5. rxn03691, EC 5.5.1.1
   3-Chloro-cis,cis-muconate + H+ <=> Protoanemonin + CO2 + Cl-  (cytosol)
   Genes: met:M446_1329

6. LINB2-RXN, EC 3.8.1.5
   2,4,5-Trichloro-2,5-cyclohexadiene-1-ol + H2O <=> 2,5-Dichloro-2,5-cyclohexadiene-1,4-diol + H+ + Cl-  (cytosol)
   Genes: sap:Sulac_0449

7. 1,3,4,6-Tetrachloro-1,4-cyclohexadiene chlorohydrolase, EC 3.8.1.5
   1,3,4,6-Tetrachloro-1,4-cyclohexadiene + H2O <=> H+ + Cl- + 2,4,5-Trichloro-2,5-cyclohexadiene-1-ol  (cytosol)
   Genes: sap:Sulac_0449

8. beta-hexachlorocyclohexane halidohydrolase, EC 3.8.1.5
   beta-BHC + H2O <=> beta-2,3,4,5,6-Pentachlorocyclohexanol + H+ + Cl-  (cytosol)
   Genes: sap:Sulac_0449

9. beta-2,3,4,5,6-Pentachlorocyclohexanol halidohydrolase, EC 3.8.1.5
   H2O + beta-2,3,4,5,6-Pentachlorocyclohexanol <=> beta-2,3,5,6-Tetrachloro-1,4-cyclohexanediol + H+ + Cl-  (cytosol)
   Genes: sap:Sulac_0449

10. Protoanemonin lactonohydrolase, EC 3.1.1.45
   Protoanemonin + H2O <=> cis-Acetylacrylate + H+  (cytosol)
   Genes: lgl:AO203_08880 or echg:FY206_23475